DTTP biosynthesis in Aureimonas flava

Class: Pyrimidine metabolism. Proteins placed by automatic annotation (unreviewed entries).

Member: thymidylate synthase (EC 2.1.1.45). Genes: thyA (D3218_18655, A0A3A1WG72)
  dUMP + (6R)-5,10-methylene-5,6,7,8-tetrahydrofolate = 7,8-dihydrofolate + dTMP [RHEA:12104]
